Organism: Camelina sativa
Source: PlantRegMap
Method: promoter motif matches that lie in conserved elements or pass the FunTFBS conservation filter

Targets with a functional binding site (FunTFBS) (193):
Csa06g025950, Csa04g050350, Csa09g079370, Csa14g054450, Csa01g001590, Csa15g016990, Csa00511s180, Csa07g049910, Csa16g056030, Csa12g019280, Csa06g005080, Csa15g072240, Csa03g039190, Csa10g004570, Csa06g021280, Csa01g024560, Csa17g040630, Csa11g102600, Csa20g009660, Csa11g008970, Csa16g038680, Csa04g036620, Csa14g006780, Csa10g012810, Csa07g016280,
Csa11g037100, Csa15g007430, Csa15g026460, Csa05g017330, Csa17g079090, Csa05g048480, Csa16g055170, Csa10g013210, Csa01g044180, Csa11g017070, Csa07g034140, Csa18g022870, Csa15g077960, Csa03g016640, Csa04g037020, Csa16g028480, Csa08g049920, Csa19g014120, Csa13g022130, Csa17g021340, Csa11g015320, Csa09g081210, Csa11g008980, Csa17g023210, Csa08g006380,
Csa07g048340, Csa09g008570, Csa12g025470, Csa14g054710, Csa17g042050, Csa10g009420, Csa05g028230, Csa07g015560, Csa05g068860, Csa05g017660, Csa07g033830, Csa09g064140, Csa18g030690, Csa09g040880, Csa14g061730, Csa06g050310, Csa11g059600, Csa06g051810, Csa14g062080, Csa09g048030, Csa14g064500, Csa18g011070, Csa07g048330, Csa03g039220, Csa01g012240,
Csa01g044130, Csa05g002570, Csa13g023310, Csa11g051450, Csa16g050790, Csa19g008500, Csa11g072320, Csa19g022750, Csa00510s020, Csa15g014080, Csa02g067470, Csa06g027650, Csa10g038630, Csa11g024280, Csa04g039150, Csa09g088370, Csa08g061310, Csa07g023420, Csa03g031740, Csa06g020290, Csa19g051020, Csa01g023600, Csa04g061830, Csa11g064530, Csa10g002890,
Csa15g013990, Csa03g053440, Csa10g014030, Csa09g004750, Csa17g048490, Csa18g030680, Csa04g039080, Csa02g074340, Csa12g043080, Csa02g062910, Csa19g003300, Csa19g054060, Csa12g014160, Csa16g009620, Csa01g044170, Csa09g053080, Csa05g009460, Csa11g005450, Csa01g019230, Csa17g035400, Csa17g092210, Csa17g020880, Csa12g029450, Csa12g002230, Csa12g009530,
Csa07g029810, Csa08g034350, Csa09g072440, Csa12g014400, Csa01g019640, Csa01g012290, Csa08g052990, Csa18g039670, Csa02g059140, Csa17g015850, Csa05g005690, Csa05g035000, Csa14g060460, Csa09g085120, Csa11g008820, Csa01g017400, Csa12g036120, Csa02g044960, Csa08g034480, Csa08g057130, Csa08g023660, Csa01g012320, Csa18g037310, Csa11g011650, Csa11g083630,
Csa02g067480, Csa19g040950, Csa15g082830, Csa06g020620, Csa04g030580, Csa14g041860, Csa15g006440, Csa17g048480, Csa06g021270, Csa14g023680, Csa10g008200, Csa17g065950, Csa18g021030, Csa20g021750, Csa17g035390, Csa18g025010, Csa10g023240, Csa13g047410, Csa05g044480, Csa16g017100, Csa13g034130, Csa07g010890, Csa05g041910, Csa09g085110, Csa04g030570,
Csa11g025480, Csa16g050920, Csa04g009810, Csa09g092560, Csa08g059650, Csa09g072900, Csa07g060850, Csa09g002480, Csa19g013920, Csa19g027150, Csa11g014450, Csa10g004290, Csa01g012280, Csa04g029710, Csa17g065920, Csa13g022140, Csa01g027990, Csa11g016130

Regulon: Csa06g024700 targets
